L-serine biosynthesis in Aphis craccivora

Class: Amino-acid biosynthesis. Proteins placed by automatic annotation (unreviewed entries).

Sub-pathway: L-serine from 3-phospho-D-glycerate
Step 2 of 3: phosphoserine transaminase (EC 2.6.1.52). Genes: FWK35_00029749 (A0A6G0W0E5), FWK35_00017337 (A0A6G0ZJM6)
  O-phospho-L-serine + 2-oxoglutarate = 3-phosphooxypyruvate + L-glutamate [RHEA:14329]
  4-(phosphooxy)-L-threonine + 2-oxoglutarate = (R)-3-hydroxy-2-oxo-4-phosphooxybutanoate + L-glutamate [RHEA:16573]

Not placed at a step:
Other members. Genes: FWK35_00022151 (A0A6G0YN12)
